Gut microbiome atlas model msp_1194: Ascorbate and aldarate metabolism
Organism: unclassified Lachnoclostridium (metagenomic species pangenome msp_1194)
6 reactions.
The model file names no subsystems; reactions are grouped by the subsystem or pathway that their identifiers have in BiGG, VMH, KEGG or MetaCyc, so a group may be only a fragment of its pathway.

reaction | equation | compartment | EC | gene rule | PMID
rxn01989: D-Glucarate hydro-lyase | D-Glucarate → H2O + 5-Dehydro-4-deoxy-D-glucarate | cytosol | 4.2.1.40 | - | -
rxn03887: D-galactarate hydro-lyase | D-Mucic acid → H2O + 5-Dehydro-4-deoxy-D-glucarate | cytosol | 4.2.1.42 | - | -
rxn07486 | L-Ascorbate + H+ + Protein N-pros-phosphohistidine → Protein histidine + L-Ascorbate 6-phosphate | cytosol | 2.7.1.69 | - | -
rxn07492: L-ascorbate 6-phosphate lactonase | H2O + L-Ascorbate 6-phosphate → 3-keto-L-gulonate-6-phosphate | cytosol | 3.1.1.- | - | -
rxn07489 | H2O + L-Galactose 1-phosphate → Phosphate + H+ + L-Galactose | cytosol | 3.1.3.- | - | -
rxn07845: D-glucarate hydro-lyase | D-Glucarate → H2O + 2-Dehydro-3-deoxy-D-glucarate | cytosol | 4.2.1.40 | - | -